Protoporphyrin-IX biosynthesis in Robertkochia marina

Class: Porphyrin-containing compound metabolism. Proteins placed by automatic annotation (unreviewed entries).

Sub-pathway: 5-aminolevulinate from L-glutamyl-tRNA(Glu)
Step 1 of 2: glutamyl-tRNA reductase (EC 1.2.1.70). Genes: hemA (E7Z59_03580, A0A4S3M3E9)
  (S)-4-amino-5-oxopentanoate + tRNA(Glu) + NADP(+) = L-glutamyl-tRNA(Glu) + NADPH + H(+) [RHEA:12344]
Step 2 of 2: glutamate-1-semialdehyde 2,1-aminomutase (EC 5.4.3.8). Genes: hemL (E7Z59_00060, A0A4S3M120)
  (S)-4-amino-5-oxopentanoate = 5-aminolevulinate [RHEA:14265]

Sub-pathway: coproporphyrinogen-III from 5-aminolevulinate
Step 1 of 4: porphobilinogen synthase (EC 4.2.1.24). Genes: hemB (E7Z59_03550, A0A4S3M2Q7)
  2 5-aminolevulinate = porphobilinogen + 2 H2O + H(+) [RHEA:24064]
Step 4 of 4: uroporphyrinogen decarboxylase (EC 4.1.1.37). Genes: hemE (E7Z59_03565, A0A4S3M5C2)
  uroporphyrinogen III + 4 H(+) = coproporphyrinogen III + 4 CO2 [RHEA:19865]

Sub-pathway: protoporphyrinogen-IX from coproporphyrinogen-III (AdoMet route)
Step 1 of 1: coproporphyrinogen dehydrogenase (EC 1.3.98.3). Genes: hemN (E7Z59_02320, A0A4S3M2A1)
  coproporphyrinogen III + 2 S-adenosyl-L-methionine = protoporphyrinogen IX + 2 5'-deoxyadenosine + 2 L-methionine + 2 CO2 [RHEA:15425]

Sub-pathway: protoporphyrin-IX from protoporphyrinogen-IX
Step 1 of 1. Genes: E7Z59_03610 (A0A4S3M2X0)
  protoporphyrinogen IX + 3 A = protoporphyrin IX + 3 AH2 [RHEA:62000]
